AGORA2 Paeniclostridium sordellii W10: Fatty acid synthesis
Organism: Paeniclostridium sordellii W10
81 reactions and 8 genes.
Reactions are grouped by the subsystem they have in other AGORA2 strains.

reaction | equation | compartment | EC | gene rule | PMID
3-oxoacyl-[acyl-carrier-protein] synthase (n-C10:0) | H+ + Malonyl-[acyl-carrier protein] + Octanoyl-ACP (n-C8:0ACP) => 3-Oxodecanoyl-[acyl-carrier protein] + acyl carrier protein + CO2 | cytoplasm | 2.3.1.41 | Paeniclostridium_sordellii_W10__.RAST.CDS.2636 and Paeniclostridium_sordellii_W10__.RAST.CDS.2641 | -
3-oxoacyl-[acyl-carrier-protein] reductase (n-C10:0) | 3-Oxodecanoyl-[acyl-carrier protein] + H+ + NADPH <=> (R)-3-Hydroxydecanoyl-[acyl-carrier protein] + NADP+ | cytoplasm | 1.1.1.100 | Paeniclostridium_sordellii_W10__.RAST.CDS.1823 or Paeniclostridium_sordellii_W10__.RAST.CDS.1890 or Paeniclostridium_sordellii_W10__.RAST.CDS.1961 or Paeniclostridium_sordellii_W10__.RAST.CDS.734 or Paeniclostridium_sordellii_W10__.RAST.CDS.2639 or Paeniclostridium_sordellii_W10__.RAST.CDS.2007 | -
10-methyl-undecanoyl-ACPmalonyl-[acyl-carrier-protein] C-acyltransferase (decarboxylating) | 10-methyl-undecanoyl-ACP + H+ + Malonyl-[acyl-carrier protein] => 12-methyl-3-oxo-tridecanoyl-ACP + acyl carrier protein + CO2 | cytoplasm | 2.3.1.41 | Paeniclostridium_sordellii_W10__.RAST.CDS.2636 and Paeniclostridium_sordellii_W10__.RAST.CDS.2641 | -
12-methyl-3-oxo-tridecanoyl-ACPNADP+ oxidoreductase | 12-methyl-3-oxo-tridecanoyl-ACP + H+ + NADPH <=> 12-methyl-3-hydroxy-tridecanoyl-ACP + NADP+ | cytoplasm | 1.1.1.100 | Paeniclostridium_sordellii_W10__.RAST.CDS.1961 or Paeniclostridium_sordellii_W10__.RAST.CDS.1890 or Paeniclostridium_sordellii_W10__.RAST.CDS.1823 or Paeniclostridium_sordellii_W10__.RAST.CDS.734 or Paeniclostridium_sordellii_W10__.RAST.CDS.2639 or Paeniclostridium_sordellii_W10__.RAST.CDS.2007 | -
3-oxoacyl-[acyl-carrier-protein] synthase (n-C12:0) | Decanoyl-ACP (n-C10:0ACP) + H+ + Malonyl-[acyl-carrier protein] => 3-Oxododecanoyl-[acyl-carrier protein] + acyl carrier protein + CO2 | cytoplasm | 2.3.1.41 | Paeniclostridium_sordellii_W10__.RAST.CDS.2636 and Paeniclostridium_sordellii_W10__.RAST.CDS.2641 | -
3-oxoacyl-[acyl-carrier-protein] reductase (n-C12:0) | 3-Oxododecanoyl-[acyl-carrier protein] + H+ + NADPH <=> (R)-3-Hydroxydodecanoyl-[acyl-carrier protein] + NADP+ | cytoplasm | 1.1.1.100 | Paeniclostridium_sordellii_W10__.RAST.CDS.2007 or Paeniclostridium_sordellii_W10__.RAST.CDS.2639 or Paeniclostridium_sordellii_W10__.RAST.CDS.1961 or Paeniclostridium_sordellii_W10__.RAST.CDS.1823 or Paeniclostridium_sordellii_W10__.RAST.CDS.1890 or Paeniclostridium_sordellii_W10__.RAST.CDS.734 | -
12-methyl-tridecanoyl-ACPmalonyl-[acyl-carrier-protein] C-acyltransferase (decarboxylating) | 12-methyl-tridecanoyl-ACP + H+ + Malonyl-[acyl-carrier protein] => 14-methyl-3-oxo-pentadecanoyl-ACP + acyl carrier protein + CO2 | cytoplasm | 2.3.1.41 | Paeniclostridium_sordellii_W10__.RAST.CDS.2636 and Paeniclostridium_sordellii_W10__.RAST.CDS.2641 | -
14-methyl-3-oxo-pentadecanoyl-ACPNADP+ oxidoreductase | 14-methyl-3-oxo-pentadecanoyl-ACP + H+ + NADPH <=> 14-methyl-3-hydroxy-pentadecanoyl-ACP + NADP+ | cytoplasm | 1.1.1.100 | Paeniclostridium_sordellii_W10__.RAST.CDS.2639 or Paeniclostridium_sordellii_W10__.RAST.CDS.2007 or Paeniclostridium_sordellii_W10__.RAST.CDS.1890 or Paeniclostridium_sordellii_W10__.RAST.CDS.1823 or Paeniclostridium_sordellii_W10__.RAST.CDS.1961 or Paeniclostridium_sordellii_W10__.RAST.CDS.734 | -
3-oxoacyl-[acyl-carrier-protein] synthase (n-C14:0) | Dodecanoyl-ACP (n-C12:0ACP) + H+ + Malonyl-[acyl-carrier protein] => 3-Oxotetradecanoyl-[acyl-carrier protein] + acyl carrier protein + CO2 | cytoplasm | 2.3.1.41 | Paeniclostridium_sordellii_W10__.RAST.CDS.2641 and Paeniclostridium_sordellii_W10__.RAST.CDS.2636 | -
3-oxoacyl-[acyl-carrier-protein] reductase (n-C14:0) | 3-Oxotetradecanoyl-[acyl-carrier protein] + H+ + NADPH <=> (R)-3-Hydroxytetradecanoyl-[acyl-carrier protein] + NADP+ | cytoplasm | 1.1.1.100 | Paeniclostridium_sordellii_W10__.RAST.CDS.2639 or Paeniclostridium_sordellii_W10__.RAST.CDS.2007 or Paeniclostridium_sordellii_W10__.RAST.CDS.1890 or Paeniclostridium_sordellii_W10__.RAST.CDS.1823 or Paeniclostridium_sordellii_W10__.RAST.CDS.1961 or Paeniclostridium_sordellii_W10__.RAST.CDS.734 | -
3-oxoacyl-[acyl-carrier-protein] synthase (n-C16:0) | H+ + Malonyl-[acyl-carrier protein] + Myristoyl-ACP (n-C14:0ACP) => 3-Oxohexadecanoyl-[acyl-carrier protein] + acyl carrier protein + CO2 | cytoplasm | 2.3.1.41 | Paeniclostridium_sordellii_W10__.RAST.CDS.2641 and Paeniclostridium_sordellii_W10__.RAST.CDS.2636 | -
3-oxoacyl-[acyl-carrier-protein] reductase (n-C16:0) | 3-Oxohexadecanoyl-[acyl-carrier protein] + H+ + NADPH <=> R-3-hydroxypalmitoyl-[acyl-carrier protein] + NADP+ | cytoplasm | 1.1.1.100 | Paeniclostridium_sordellii_W10__.RAST.CDS.1890 or Paeniclostridium_sordellii_W10__.RAST.CDS.1823 or Paeniclostridium_sordellii_W10__.RAST.CDS.1961 or Paeniclostridium_sordellii_W10__.RAST.CDS.734 or Paeniclostridium_sordellii_W10__.RAST.CDS.2007 or Paeniclostridium_sordellii_W10__.RAST.CDS.2639 | -
3-oxoacyl-[acyl-carrier-protein] synthase (n-C18:0) | H+ + Malonyl-[acyl-carrier protein] + Palmitoyl-ACP (n-C16:0ACP) => 3-Oxooctadecanoyl-[acyl-carrier protein] + acyl carrier protein + CO2 | cytoplasm | 2.3.1.41 | Paeniclostridium_sordellii_W10__.RAST.CDS.2641 and Paeniclostridium_sordellii_W10__.RAST.CDS.2636 | -
3-oxoacyl-[acyl-carrier-protein] reductase (n-C18:0) | 3-Oxooctadecanoyl-[acyl-carrier protein] + H+ + NADPH <=> (R)-3-Hydroxyoctadecanoyl-[acyl-carrier protein] + NADP+ | cytoplasm | 1.1.1.100 | Paeniclostridium_sordellii_W10__.RAST.CDS.1823 or Paeniclostridium_sordellii_W10__.RAST.CDS.1890 or Paeniclostridium_sordellii_W10__.RAST.CDS.1961 or Paeniclostridium_sordellii_W10__.RAST.CDS.734 or Paeniclostridium_sordellii_W10__.RAST.CDS.2007 or Paeniclostridium_sordellii_W10__.RAST.CDS.2639 | -
2-methylpropionyl-ACPmalonyl-[acyl-carrier-protein] C-acyltransferase (decarboxylating) | 2-methylpropionyl-ACP,isobutyryl-ACP + H+ + Malonyl-[acyl-carrier protein] => 4-methyl-3-oxo-pentanoyl-ACP + acyl carrier protein + CO2 | cytoplasm | 2.3.1.41 | Paeniclostridium_sordellii_W10__.RAST.CDS.2641 and Paeniclostridium_sordellii_W10__.RAST.CDS.2636 | -
4-methyl-3-oxo-pentanoyl-ACPNADP+ oxidoreductase | 4-methyl-3-oxo-pentanoyl-ACP + H+ + NADPH <=> 4-methyl-3-hydroxy-pentanoyl-ACP + NADP+ | cytoplasm | 1.1.1.100 | Paeniclostridium_sordellii_W10__.RAST.CDS.2639 or Paeniclostridium_sordellii_W10__.RAST.CDS.2007 or Paeniclostridium_sordellii_W10__.RAST.CDS.734 or Paeniclostridium_sordellii_W10__.RAST.CDS.1823 or Paeniclostridium_sordellii_W10__.RAST.CDS.1890 or Paeniclostridium_sordellii_W10__.RAST.CDS.1961 | -
3-methylbutanoyl-ACPmalonyl-[acyl-carrier-protein] C-acyltransferase (decarboxylating) | 3-methylbutanoyl-ACP,isovaleryl-ACP + H+ + Malonyl-[acyl-carrier protein] => 5-methyl-3-oxo-hexanoyl-ACP + acyl carrier protein + CO2 | cytoplasm | 2.3.1.41 | Paeniclostridium_sordellii_W10__.RAST.CDS.2641 and Paeniclostridium_sordellii_W10__.RAST.CDS.2636 | -
5-methyl-3-oxo-hexanoyl-ACPNADP+ oxidoreductase | 5-methyl-3-oxo-hexanoyl-ACP + H+ + NADPH <=> 5-methyl-3-hydroxy-hexanoyl-ACP + NADP+ | cytoplasm | 1.1.1.100 | Paeniclostridium_sordellii_W10__.RAST.CDS.1890 or Paeniclostridium_sordellii_W10__.RAST.CDS.1823 or Paeniclostridium_sordellii_W10__.RAST.CDS.1961 or Paeniclostridium_sordellii_W10__.RAST.CDS.734 or Paeniclostridium_sordellii_W10__.RAST.CDS.2007 or Paeniclostridium_sordellii_W10__.RAST.CDS.2639 | -
5-methyl-3-hydroxy-hexanoyl-ACP hydro-lyase | 5-methyl-3-hydroxy-hexanoyl-ACP => 5-methyl-trans-hex-2-enoyl-ACP + H2O | cytoplasm | 4.2.1.59 | - | -
5-methyl-trans-hex-2-enoyl-ACPNAD+ oxidoreductase (A-specific) | 5-methyl-trans-hex-2-enoyl-ACP + H+ + NADH => 5-methyl-hexanoyl-ACP + NAD+ | cytoplasm | 1.3.1.9 | - | -
5-methyl-hexanoyl-ACPmalonyl-[acyl-carrier-protein] C-acyltransferase (decarboxylating) | 5-methyl-hexanoyl-ACP + H+ + Malonyl-[acyl-carrier protein] => 7-methyl-3-oxo-octanoyl-ACP + acyl carrier protein + CO2 | cytoplasm | 2.3.1.41 | Paeniclostridium_sordellii_W10__.RAST.CDS.2636 and Paeniclostridium_sordellii_W10__.RAST.CDS.2641 | -
7-methyl-3-oxo-octanoyl-ACPNADP+ oxidoreductase | 7-methyl-3-oxo-octanoyl-ACP + H+ + NADPH <=> 7-methyl-3-hydroxy-octanoyl-ACP + NADP+ | cytoplasm | 1.1.1.100 | Paeniclostridium_sordellii_W10__.RAST.CDS.734 or Paeniclostridium_sordellii_W10__.RAST.CDS.1823 or Paeniclostridium_sordellii_W10__.RAST.CDS.1890 or Paeniclostridium_sordellii_W10__.RAST.CDS.1961 or Paeniclostridium_sordellii_W10__.RAST.CDS.2639 or Paeniclostridium_sordellii_W10__.RAST.CDS.2007 | -
7-methyl-3-hydroxy-octanoyl-ACP hydro-lyase | 7-methyl-3-hydroxy-octanoyl-ACP => 7-methyl-trans-oct-2-enoyl-ACP + H2O | cytoplasm | 4.2.1.59 | - | -
7-methyl-trans-oct-2-enoyl-ACPNAD+ oxidoreductase (A-specific) | 7-methyl-trans-oct-2-enoyl-ACP + H+ + NADH => 7-methyl-octanoyl-ACP + NAD+ | cytoplasm | 1.3.1.9 | - | -
7-methyl-octanoyl-ACPmalonyl-[acyl-carrier-protein] C-acyltransferase (decarboxylating) | 7-methyl-octanoyl-ACP + H+ + Malonyl-[acyl-carrier protein] => 9-methyl-3-oxo-decanoyl-ACP + acyl carrier protein + CO2 | cytoplasm | 2.3.1.41 | Paeniclostridium_sordellii_W10__.RAST.CDS.2641 and Paeniclostridium_sordellii_W10__.RAST.CDS.2636 | -
9-methyl-3-oxo-decanoyl-ACPNADP+ oxidoreductase | 9-methyl-3-oxo-decanoyl-ACP + H+ + NADPH <=> 9-methyl-3-hydroxy-decanoyl-ACP + NADP+ | cytoplasm | 1.1.1.100 | Paeniclostridium_sordellii_W10__.RAST.CDS.1823 or Paeniclostridium_sordellii_W10__.RAST.CDS.1890 or Paeniclostridium_sordellii_W10__.RAST.CDS.1961 or Paeniclostridium_sordellii_W10__.RAST.CDS.734 or Paeniclostridium_sordellii_W10__.RAST.CDS.2007 or Paeniclostridium_sordellii_W10__.RAST.CDS.2639 | -
9-methyl-3-hydroxy-decanoyl-ACP hydro-lyase | 9-methyl-3-hydroxy-decanoyl-ACP => 9-methyl-trans-dec-2-enoyl-ACP + H2O | cytoplasm | 4.2.1.59 | - | -
9-methyl-trans-dec-2-enoyl-ACPNAD+ oxidoreductase (A-specific) | 9-methyl-trans-dec-2-enoyl-ACP + H+ + NADH => 9-methyl-decanoyl-ACP + NAD+ | cytoplasm | 1.3.1.9 | - | -
9-methyl-decanoyl-ACPmalonyl-[acyl-carrier-protein] C-acyltransferase (decarboxylating) | 9-methyl-decanoyl-ACP + H+ + Malonyl-[acyl-carrier protein] => 11-methyl-3-oxo-dodecanoyl-ACP + acyl carrier protein + CO2 | cytoplasm | 2.3.1.41 | Paeniclostridium_sordellii_W10__.RAST.CDS.2641 and Paeniclostridium_sordellii_W10__.RAST.CDS.2636 | -
11-methyl-3-oxo-dodecanoyl-ACPNADP+ oxidoreductase | 11-methyl-3-oxo-dodecanoyl-ACP + H+ + NADPH <=> 11-methyl-3-hydroxy-dodecanoyl-ACP + NADP+ | cytoplasm | 1.1.1.100 | Paeniclostridium_sordellii_W10__.RAST.CDS.2007 or Paeniclostridium_sordellii_W10__.RAST.CDS.2639 or Paeniclostridium_sordellii_W10__.RAST.CDS.734 or Paeniclostridium_sordellii_W10__.RAST.CDS.1823 or Paeniclostridium_sordellii_W10__.RAST.CDS.1890 or Paeniclostridium_sordellii_W10__.RAST.CDS.1961 | -
11-methyl-3-hydroxy-dodecanoyl-ACP hydro-lyase | 11-methyl-3-hydroxy-dodecanoyl-ACP => 11-methyl-trans-dodec-2-enoyl-ACP + H2O | cytoplasm | 4.2.1.59 | - | -
11-methyl-trans-dodec-2-enoyl-ACPNAD+ oxidoreductase (A-specific) | 11-methyl-trans-dodec-2-enoyl-ACP + H+ + NADH => 11-methyl-dodecanoyl-ACP + NAD+ | cytoplasm | 1.3.1.9 | - | -
11-methyl-dodecanoyl-ACPmalonyl-[acyl-carrier-protein] C-acyltransferase (decarboxylating) | 11-methyl-dodecanoyl-ACP + H+ + Malonyl-[acyl-carrier protein] => 13-methyl-3-oxo-tetra-decanoyl-ACP + acyl carrier protein + CO2 | cytoplasm | 2.3.1.41 | Paeniclostridium_sordellii_W10__.RAST.CDS.2636 and Paeniclostridium_sordellii_W10__.RAST.CDS.2641 | -
13-methyl-3-oxo-tetra-decanoyl-ACPNADP+ oxidoreductase | 13-methyl-3-oxo-tetra-decanoyl-ACP + H+ + NADPH <=> 13-methyl-3-hydroxy-tetra-decanoyl-ACP + NADP+ | cytoplasm | 1.1.1.100 | Paeniclostridium_sordellii_W10__.RAST.CDS.1961 or Paeniclostridium_sordellii_W10__.RAST.CDS.1823 or Paeniclostridium_sordellii_W10__.RAST.CDS.1890 or Paeniclostridium_sordellii_W10__.RAST.CDS.734 or Paeniclostridium_sordellii_W10__.RAST.CDS.2639 or Paeniclostridium_sordellii_W10__.RAST.CDS.2007 | -
13-methyl-3-hydroxy-tetra-decanoyl-ACP hydro-lyase | 13-methyl-3-hydroxy-tetra-decanoyl-ACP => 13-methyl-trans-tetra-dec-2-enoyl-ACP + H2O | cytoplasm | 4.2.1.59 | - | -
13-methyl-trans-tetra-dec-2-enoyl-ACPNAD+ oxidoreductase (A-specific) | 13-methyl-trans-tetra-dec-2-enoyl-ACP + H+ + NADH => 13-methyl-tetra-decanoyl-ACP + NAD+ | cytoplasm | 1.3.1.9 | - | -
13-methyl-tetra-decanoyl-ACPmalonyl-[acyl-carrier-protein] C-acyltransferase (decarboxylating) | 13-methyl-tetra-decanoyl-ACP + H+ + Malonyl-[acyl-carrier protein] => 15-methyl-3-oxo-hexa-decanoyl-ACP + acyl carrier protein + CO2 | cytoplasm | 2.3.1.41 | Paeniclostridium_sordellii_W10__.RAST.CDS.2641 and Paeniclostridium_sordellii_W10__.RAST.CDS.2636 | -
15-methyl-3-oxo-hexa-decanoyl-ACPNADP+ oxidoreductase | 15-methyl-3-oxo-hexa-decanoyl-ACP + H+ + NADPH <=> 15-methyl-3-hydroxy-hexa-decanoyl-ACP + NADP+ | cytoplasm | 1.1.1.100 | Paeniclostridium_sordellii_W10__.RAST.CDS.734 or Paeniclostridium_sordellii_W10__.RAST.CDS.1823 or Paeniclostridium_sordellii_W10__.RAST.CDS.1890 or Paeniclostridium_sordellii_W10__.RAST.CDS.1961 or Paeniclostridium_sordellii_W10__.RAST.CDS.2007 or Paeniclostridium_sordellii_W10__.RAST.CDS.2639 | -
15-methyl-3-hydroxy-hexa-decanoyl-ACP hydro-lyase | 15-methyl-3-hydroxy-hexa-decanoyl-ACP => 15-methyl-trans-hexa-dec-2-enoyl-ACP + H2O | cytoplasm | 4.2.1.59 | - | -
15mtpalm2eACP[c][e]:nad[c]P+ oxidoreductase (A-specific) | 15-methyl-trans-hexa-dec-2-enoyl-ACP + H+ + NADPH => 15-methyl-hexa-decanoyl-ACP + NADP+ | cytoplasm | 1.3.1.10 | - | -
4-methyl-3-oxo-hexanoyl-ACPmalonyl-[acyl-carrier-protein] C-acyltransferase (decarboxylating) | 2-methylbutanoyl-ACP,2-methylbutyryl-ACP + H+ + Malonyl-[acyl-carrier protein] => 4-methyl-3-oxo-hexanoyl-ACP + acyl carrier protein + CO2 | cytoplasm | 2.3.1.41 | Paeniclostridium_sordellii_W10__.RAST.CDS.2641 and Paeniclostridium_sordellii_W10__.RAST.CDS.2636 | -
4-methyl-3-oxo-hexanoyl-ACPNADP+ oxidoreductase | 4-methyl-3-oxo-hexanoyl-ACP + H+ + NADPH <=> 4-methyl-3-hydroxy-hexanoyl-ACP + NADP+ | cytoplasm | 1.1.1.100 | Paeniclostridium_sordellii_W10__.RAST.CDS.2639 or Paeniclostridium_sordellii_W10__.RAST.CDS.2007 or Paeniclostridium_sordellii_W10__.RAST.CDS.1823 or Paeniclostridium_sordellii_W10__.RAST.CDS.1890 or Paeniclostridium_sordellii_W10__.RAST.CDS.1961 or Paeniclostridium_sordellii_W10__.RAST.CDS.734 | -
4-methyl-3-hydroxy-hexanoyl-ACP hydro-lyase | 4-methyl-3-hydroxy-hexanoyl-ACP => 4-methyl-trans-hex-2-enoyl-ACP + H2O | cytoplasm | 4.2.1.59 | - | -
4mthex2eACP[c][e]:nad[c]P+ oxidoreductase (A-specific) | 4-methyl-trans-hex-2-enoyl-ACP + H+ + NADPH => 4-methyl-hexanoyl-ACP + NADP+ | cytoplasm | 1.3.1.10 | - | -
4-methyl-hexanoyl-ACPmalonyl-[acyl-carrier-protein] C-acyltransferase (decarboxylating) | 4-methyl-hexanoyl-ACP + H+ + Malonyl-[acyl-carrier protein] => 6-methyl-3-oxo-octanoyl-ACP + acyl carrier protein + CO2 | cytoplasm | 2.3.1.41 | Paeniclostridium_sordellii_W10__.RAST.CDS.2636 and Paeniclostridium_sordellii_W10__.RAST.CDS.2641 | -
6-methyl-3-oxo-octanoyl-ACPNADP+ oxidoreductase | 6-methyl-3-oxo-octanoyl-ACP + H+ + NADPH <=> 6-methyl-3-hydroxy-octanoyl-ACP + NADP+ | cytoplasm | 1.1.1.100 | Paeniclostridium_sordellii_W10__.RAST.CDS.2639 or Paeniclostridium_sordellii_W10__.RAST.CDS.2007 or Paeniclostridium_sordellii_W10__.RAST.CDS.1961 or Paeniclostridium_sordellii_W10__.RAST.CDS.1823 or Paeniclostridium_sordellii_W10__.RAST.CDS.1890 or Paeniclostridium_sordellii_W10__.RAST.CDS.734 | -
6-methyl-3-hydroxy-octanoyl-ACP hydro-lyase | 6-methyl-3-hydroxy-octanoyl-ACP => 6-methyl-trans-oct-2-enoyl-ACP + H2O | cytoplasm | 4.2.1.59 | - | -
6-methyl-trans-oct-2-enoyl-ACPNAD+ oxidoreductase (A-specific) | 6-methyl-trans-oct-2-enoyl-ACP + H+ + NADH => 6-methyl-octanoyl-ACP + NAD+ | cytoplasm | 1.3.1.9 | - | -
6-methyl-octanoyl-ACPmalonyl-[acyl-carrier-protein] C-acyltransferase (decarboxylating) | 6-methyl-octanoyl-ACP + H+ + Malonyl-[acyl-carrier protein] => 8-methyl-3-oxo-decanoyl-ACP + acyl carrier protein + CO2 | cytoplasm | 2.3.1.41 | Paeniclostridium_sordellii_W10__.RAST.CDS.2636 and Paeniclostridium_sordellii_W10__.RAST.CDS.2641 | -
8-methyl-3-oxo-decanoyl-ACPNADP+ oxidoreductase | 8-methyl-3-oxo-decanoyl-ACP + H+ + NADPH <=> 8-methyl-3-hydroxy-decanoyl-ACP + NADP+ | cytoplasm | 1.1.1.100 | Paeniclostridium_sordellii_W10__.RAST.CDS.2639 or Paeniclostridium_sordellii_W10__.RAST.CDS.2007 or Paeniclostridium_sordellii_W10__.RAST.CDS.1823 or Paeniclostridium_sordellii_W10__.RAST.CDS.1890 or Paeniclostridium_sordellii_W10__.RAST.CDS.1961 or Paeniclostridium_sordellii_W10__.RAST.CDS.734 | -
8-methyl-3-hydroxy-decanoyl-ACP hydro-lyase | 8-methyl-3-hydroxy-decanoyl-ACP => 8-methyl-trans-dec-2-enoyl-ACP + H2O | cytoplasm | 4.2.1.59 | - | -
8-methyl-trans-dec-2-enoyl-ACPNAD+ oxidoreductase (A-specific) | 8-methyl-trans-dec-2-enoyl-ACP + H+ + NADH => 8-methyl-decanoyl-ACP + NAD+ | cytoplasm | 1.3.1.9 | - | -
8-methyl-decanoyl-ACPmalonyl-[acyl-carrier-protein] C-acyltransferase (decarboxylating) | 8-methyl-decanoyl-ACP + H+ + Malonyl-[acyl-carrier protein] => 10-methyl-3-oxo-dodecanoyl-ACP + acyl carrier protein + CO2 | cytoplasm | 2.3.1.41 | Paeniclostridium_sordellii_W10__.RAST.CDS.2636 and Paeniclostridium_sordellii_W10__.RAST.CDS.2641 | -
10-methyl-3-oxo-dodecanoyl-ACPNADP+ oxidoreductase | 10-methyl-3-oxo-dodecanoyl-ACP + H+ + NADPH <=> 10-methyl-3-hydroxy-dodecanoyl-ACP + NADP+ | cytoplasm | 1.1.1.100 | Paeniclostridium_sordellii_W10__.RAST.CDS.2639 or Paeniclostridium_sordellii_W10__.RAST.CDS.2007 or Paeniclostridium_sordellii_W10__.RAST.CDS.734 or Paeniclostridium_sordellii_W10__.RAST.CDS.1961 or Paeniclostridium_sordellii_W10__.RAST.CDS.1890 or Paeniclostridium_sordellii_W10__.RAST.CDS.1823 | -
10-methyl-3-hydroxy-dodecanoyl-ACP hydro-lyase | 10-methyl-3-hydroxy-dodecanoyl-ACP => 10-methyl-trans-dodec-2-enoyl-ACP + H2O | cytoplasm | 4.2.1.59 | - | -
10mtddec2eACP[c][e]:nad[c]P+ oxidoreductase (A-specific) | 10-methyl-trans-dodec-2-enoyl-ACP + H+ + NADPH => 10-methyl-dodecanoyl-ACP + NADP+ | cytoplasm | 1.3.1.10 | - | -
10-methyl-dodecanoyl-ACPmalonyl-[acyl-carrier-protein] C-acyltransferase (decarboxylating) | 10-methyl-dodecanoyl-ACP + H+ + Malonyl-[acyl-carrier protein] => 12-methyl-3-oxo-tetra-decanoyl-ACP + acyl carrier protein + CO2 | cytoplasm | 2.3.1.41 | Paeniclostridium_sordellii_W10__.RAST.CDS.2636 and Paeniclostridium_sordellii_W10__.RAST.CDS.2641 | -
12-methyl-3-oxo-tetra-decanoyl-ACPNADP+ oxidoreductase | 12-methyl-3-oxo-tetra-decanoyl-ACP + H+ + NADPH <=> 12-methyl-3-hydroxy-tetra-decanoyl-ACP + NADP+ | cytoplasm | 1.1.1.100 | Paeniclostridium_sordellii_W10__.RAST.CDS.2007 or Paeniclostridium_sordellii_W10__.RAST.CDS.2639 or Paeniclostridium_sordellii_W10__.RAST.CDS.734 or Paeniclostridium_sordellii_W10__.RAST.CDS.1961 or Paeniclostridium_sordellii_W10__.RAST.CDS.1823 or Paeniclostridium_sordellii_W10__.RAST.CDS.1890 | -
12-methyl-3-hydroxy-tetra-decanoyl-ACP hydro-lyase | 12-methyl-3-hydroxy-tetra-decanoyl-ACP => 12-methyl-trans-tetra-dec-2-enoyl-ACP + H2O | cytoplasm | 4.2.1.59 | - | -
12-methyl-trans-tetra-dec-2-enoyl-ACPNAD+ oxidoreductase (A-specific) | 12-methyl-trans-tetra-dec-2-enoyl-ACP + H+ + NADH => 12-methyl-tetra-decanoyl-ACP + NAD+ | cytoplasm | 1.3.1.9 | - | -
12-methyl-tetra-decanoyl-ACPmalonyl-[acyl-carrier-protein] C-acyltransferase (decarboxylating) | 12-methyl-tetra-decanoyl-ACP + H+ + Malonyl-[acyl-carrier protein] => 14-methyl-3-oxo-hexa-decanoyl-ACP + acyl carrier protein + CO2 | cytoplasm | 2.3.1.41 | Paeniclostridium_sordellii_W10__.RAST.CDS.2636 and Paeniclostridium_sordellii_W10__.RAST.CDS.2641 | -
14-methyl-3-oxo-hexa-decanoyl-ACPNADP+ oxidoreductase | 14-methyl-3-oxo-hexa-decanoyl-ACP + H+ + NADPH <=> 14-methyl-3-hydroxy-hexa-decanoyl-ACP + NADP+ | cytoplasm | 1.1.1.100 | Paeniclostridium_sordellii_W10__.RAST.CDS.734 or Paeniclostridium_sordellii_W10__.RAST.CDS.1823 or Paeniclostridium_sordellii_W10__.RAST.CDS.1890 or Paeniclostridium_sordellii_W10__.RAST.CDS.1961 or Paeniclostridium_sordellii_W10__.RAST.CDS.2639 or Paeniclostridium_sordellii_W10__.RAST.CDS.2007 | -
14-methyl-3-hydroxy-hexa-decanoyl-ACP hydro-lyase | 14-methyl-3-hydroxy-hexa-decanoyl-ACP => 14-methyl-trans-hexa-dec-2-enoyl-ACP + H2O | cytoplasm | 4.2.1.59 | - | -
14mtpalm2eACP[c][e]:nad[c]P+ oxidoreductase (A-specific) | 14-methyl-trans-hexa-dec-2-enoyl-ACP + H+ + NADPH => 14-methyl-hexa-decanoyl-ACP + NADP+ | cytoplasm | 1.3.1.10 | - | -
4-methyl-pentanoyl-ACPmalonyl-[acyl-carrier-protein] C-acyltransferase (decarboxylating) | 4-methyl-pentanoyl-ACP + H+ + Malonyl-[acyl-carrier protein] => 6-methyl-3-oxo-heptanoyl-ACP + acyl carrier protein + CO2 | cytoplasm | 2.3.1.41 | Paeniclostridium_sordellii_W10__.RAST.CDS.2636 and Paeniclostridium_sordellii_W10__.RAST.CDS.2641 | -
6-methyl-3-oxo-heptanoyl-ACPNADP+ oxidoreductase | 6-methyl-3-oxo-heptanoyl-ACP + H+ + NADPH <=> 6-methyl-3-hydroxy-heptanoyl-ACP + NADP+ | cytoplasm | 1.1.1.100 | Paeniclostridium_sordellii_W10__.RAST.CDS.734 or Paeniclostridium_sordellii_W10__.RAST.CDS.1890 or Paeniclostridium_sordellii_W10__.RAST.CDS.1823 or Paeniclostridium_sordellii_W10__.RAST.CDS.1961 or Paeniclostridium_sordellii_W10__.RAST.CDS.2007 or Paeniclostridium_sordellii_W10__.RAST.CDS.2639 | -
3-oxoacyl-[acyl-carrier-protein] synthase (n-C6:0) | Butyryl-ACP (n-C4:0ACP) + H+ + Malonyl-[acyl-carrier protein] => 3-Oxohexanoyl-[acyl-carrier protein] + acyl carrier protein + CO2 | cytoplasm | 2.3.1.41 | Paeniclostridium_sordellii_W10__.RAST.CDS.2636 and Paeniclostridium_sordellii_W10__.RAST.CDS.2641 | -
3-oxoacyl-[acyl-carrier-protein] reductase (n-C6:0) | 3-Oxohexanoyl-[acyl-carrier protein] + H+ + NADPH <=> (R)-3-Hydroxyhexanoyl-[acyl-carrier protein] + NADP+ | cytoplasm | 1.1.1.100 | Paeniclostridium_sordellii_W10__.RAST.CDS.1961 or Paeniclostridium_sordellii_W10__.RAST.CDS.1890 or Paeniclostridium_sordellii_W10__.RAST.CDS.1823 or Paeniclostridium_sordellii_W10__.RAST.CDS.734 or Paeniclostridium_sordellii_W10__.RAST.CDS.2007 or Paeniclostridium_sordellii_W10__.RAST.CDS.2639 | -
6-methyl-heptanoyl-ACPmalonyl-[acyl-carrier-protein] C-acyltransferase (decarboxylating) | 6-methyl-heptanoyl-ACP + H+ + Malonyl-[acyl-carrier protein] => 8-methyl-3-oxo-nonanoyl-ACP + acyl carrier protein + CO2 | cytoplasm | 2.3.1.41 | Paeniclostridium_sordellii_W10__.RAST.CDS.2641 and Paeniclostridium_sordellii_W10__.RAST.CDS.2636 | -
8-methyl-3-oxo-nonanoyl-ACPNADP+ oxidoreductase | 8-methyl-3-oxo-nonanoyl-ACP + H+ + NADPH <=> 8-methyl-3-hydroxy-nonanoyl-ACP + NADP+ | cytoplasm | 1.1.1.100 | Paeniclostridium_sordellii_W10__.RAST.CDS.1961 or Paeniclostridium_sordellii_W10__.RAST.CDS.1890 or Paeniclostridium_sordellii_W10__.RAST.CDS.1823 or Paeniclostridium_sordellii_W10__.RAST.CDS.734 or Paeniclostridium_sordellii_W10__.RAST.CDS.2639 or Paeniclostridium_sordellii_W10__.RAST.CDS.2007 | -
3-oxoacyl-[acyl-carrier-protein] synthase (n-C8:0) | H+ + Hexanoyl-ACP (n-C6:0ACP) + Malonyl-[acyl-carrier protein] => 3-Oxooctanoyl-[acyl-carrier protein] + acyl carrier protein + CO2 | cytoplasm | 2.3.1.41 | Paeniclostridium_sordellii_W10__.RAST.CDS.2636 and Paeniclostridium_sordellii_W10__.RAST.CDS.2641 | -
3-oxoacyl-[acyl-carrier-protein] reductase (n-C8:0) | 3-Oxooctanoyl-[acyl-carrier protein] + H+ + NADPH <=> (R)-3-Hydroxyoctanoyl-[acyl-carrier protein] + NADP+ | cytoplasm | 1.1.1.100 | Paeniclostridium_sordellii_W10__.RAST.CDS.734 or Paeniclostridium_sordellii_W10__.RAST.CDS.1961 or Paeniclostridium_sordellii_W10__.RAST.CDS.1890 or Paeniclostridium_sordellii_W10__.RAST.CDS.1823 or Paeniclostridium_sordellii_W10__.RAST.CDS.2007 or Paeniclostridium_sordellii_W10__.RAST.CDS.2639 | -
8-methyl-nonanoyl-ACPmalonyl-[acyl-carrier-protein] C-acyltransferase (decarboxylating) | 8-methyl-nonanoyl-ACP + H+ + Malonyl-[acyl-carrier protein] => 10-methyl-3-oxo-undecanoyl-ACP + acyl carrier protein + CO2 | cytoplasm | 2.3.1.41 | Paeniclostridium_sordellii_W10__.RAST.CDS.2636 and Paeniclostridium_sordellii_W10__.RAST.CDS.2641 | -
10-methyl-3-oxo-undecanoyl-ACPNADP+ oxidoreductase | 10-methyl-3-oxo-undecanoyl-ACP + H+ + NADPH <=> 10-methyl-3-hydroxy-undecanoyl-ACP + NADP+ | cytoplasm | 1.1.1.100 | Paeniclostridium_sordellii_W10__.RAST.CDS.1961 or Paeniclostridium_sordellii_W10__.RAST.CDS.1823 or Paeniclostridium_sordellii_W10__.RAST.CDS.1890 or Paeniclostridium_sordellii_W10__.RAST.CDS.734 or Paeniclostridium_sordellii_W10__.RAST.CDS.2639 or Paeniclostridium_sordellii_W10__.RAST.CDS.2007 | -
3-hydroxyacyl-CoA ((R)-3-hydroxybutanoyl-CoA) | (R)-3-hydroxybutanoyl-CoA(4-) <=> crotonoyl-CoA(4-) + H2O | cytoplasm | 4.2.1.55 | - | -
3-hydroxyacyl-CoA dehydratase (3-hydroxybutanoyl-CoA) | (S)-3-hydroxybutanoyl-CoA(4-) <=> crotonoyl-CoA(4-) + H2O | cytoplasm | 4.2.1.17 | - | -
2-Methylprop-2-enoyl-CoA (2-Methylbut-2-enoyl-CoA) | 2-methylcrotonoyl-CoA(4-) + H2O <=> (2S,3S)-3-hydroxy-2-methylbutanoyl-CoA(4-) | cytoplasm | 4.2.1.17 | - | -
3-hydroxyacyl-CoA dehydrogenase (2-Methylacetoacetyl-CoA) | (2S,3S)-3-hydroxy-2-methylbutanoyl-CoA(4-) + NAD+ <=> 2-methylacetoacetyl-CoA(4-) + H+ + NADH | cytoplasm | 1.1.1.35 | - | -
3-hydroxyacyl-CoA dehydrogenase (acetoacetyl-CoA) | Acetoacetyl-CoA + H+ + NADH <=> (S)-3-hydroxybutanoyl-CoA(4-) + NAD+ | cytoplasm | 1.1.1.35 | - | -
beta-ketoacyl-ACP synthase | Acetyl-ACP + H+ + Malonyl-[acyl-carrier protein] => acyl carrier protein + Acetoacetyl-ACP + CO2 | cytoplasm | 2.3.1.41 | Paeniclostridium_sordellii_W10__.RAST.CDS.2636 and Paeniclostridium_sordellii_W10__.RAST.CDS.2641 | -
3-oxoacyl-[acyl-carrier-protein] reductase (n-C4:0) | Acetoacetyl-ACP + H+ + NADPH <=> (3R)-3-Hydroxyacyl-[acyl-carrier protein] + NADP+ | cytoplasm | 1.1.1.100 | Paeniclostridium_sordellii_W10__.RAST.CDS.2007 or Paeniclostridium_sordellii_W10__.RAST.CDS.2639 or Paeniclostridium_sordellii_W10__.RAST.CDS.734 or Paeniclostridium_sordellii_W10__.RAST.CDS.1890 or Paeniclostridium_sordellii_W10__.RAST.CDS.1823 or Paeniclostridium_sordellii_W10__.RAST.CDS.1961 | -